Rhesus glycoproteins mediate ammonium transport

Organism: Gallus gallus
Source: Reactome R-GGA-444411; GO: ammonium transmembrane transport (GO:0072488)

Inferred computationally, by protein orthology, from the curated human pathway; names of forms and residue numbers follow that pathway's proteins.

Evidence (PubMed): 12920597, 17106214

Part of: Miscellaneous transport and binding events

Steps (the source gives no order):

Step 1. RHAG transports NH4+ from cytosol to extracellular region (red blood cells)
Inputs: NH4+ [cytosol]
Outputs: NH4+ [extracellular region]
Catalyst: RHAG [plasma membrane], ammonium channel activity
Evidence (PubMed): 11861637, 11062476, 9454778

Step 2. RhCG mediates ammonium influx into kidney collecting duct cells
Inputs: H+ [cytosol] + NH4+ [extracellular region]
Outputs: NH4+ [cytosol] + H+ [extracellular region]
Catalyst: RHCG [plasma membrane], ammonium channel activity
Evidence (PubMed): 10852913, 11062476

Step 3. RhBG mediates ammonium effflux out of kidney collecting duct cells
Inputs: NH4+ [cytosol] + H+ [extracellular region]
Outputs: H+ [cytosol] + NH4+ [extracellular region]
Catalyst: RHBG [plasma membrane], ammonium channel activity
Evidence (PubMed): 15284342, 11024028

Step 4. RhBG mediates ammonium influx into kidney collecting duct cells
Inputs: H+ [cytosol] + NH4+ [extracellular region]
Outputs: NH4+ [cytosol] + H+ [extracellular region]
Catalyst: RHBG [plasma membrane], ammonium channel activity
Evidence (PubMed): 15284342, 11024028

Step 5. RhCG mediates ammonium efflux out of kidney collecting duct cells
Inputs: NH4+ [cytosol] + H+ [extracellular region]
Outputs: H+ [cytosol] + NH4+ [extracellular region]
Catalyst: RHCG [plasma membrane], ammonium channel activity
Evidence (PubMed): 10852913, 11062476

Genes (3): RHAG, RHBG, RHCG